A KEGG organism pathway
Organism: Enterococcus saccharolyticus (Prokaryotes > Bacteria > Bacilli > Enterococcus)
Genes are placed on KEGG's reference pathway by orthology. The organism may not use every step.
Only part of this genome's gene assignments is listed here.

Reactions
Phenylpyruvate <=> L-Phenylalanine. L-Phenylalanine + 2-Oxoglutarate <=> Phenylpyruvate + L-Glutamate (R00694, EC 2.6.1.9). Catalysed by histidinol-phosphate aminotransferase: hisC (ACMHDP_04530).

Name of this pathway: Phenylalanine metabolism - Enterococcus saccharolyticus
KEGG pathway esy00360
Class: Metabolism > Amino acid metabolism
